# RNA processing > pre-mRNA splicing > spliceosome-associated non-snRNP MOS4-associated complex (MAC) > associated components > component SYF2

Organism: Aquilegia oxysepala
Source: MapMan bin assignment (PLAZA 5.0)

Genes assigned to this bin (1):
- Aqoxy3G02662

Identifier: 16.2.5.2.7
Parent bin: RNA processing > pre-mRNA splicing > spliceosome-associated non-snRNP MOS4-associated complex (MAC) > associated components
